Type IV secretion system in Tolypothrix sp. PCC 7601

Genome GCF_025677855.1 (Cyanobacteriota); 2 of 18 orthologous groups present.

- VirB4, Type IV secretion system ATPase VirB4 (COG3451): HG267_RS13675 (WP_045872482.1, 896 aa), HG267_RS19710 (WP_045867574.1, 915 aa), HG267_RS37955 (WP_045873665.1, 907 aa), HG267_RS39985 (WP_263420167.1, 364 aa)
- VirD4, Type IV secretion/DNA transfer system ATPase VirD4/TraG/TraD (COG3505): HG267_RS13635 (WP_045872476.1, 608 aa), HG267_RS37915 (WP_210403134.1, 585 aa), HG267_RS39705 (WP_096622407.1, 588 aa), HG267_RS41030 (WP_052335488.1, 527 aa)
Not found in this genome: VirB1 (COG6031), VirB2 (COG3838), VirB3 (COG3702), VirB5 (COG6032), VirB6 (COG3704), VirB7 (COG6033), VirB8 (COG3736), VirB9 (COG3504), VirB10 (COG2948), VirB11 (COG0630), VirD2 (COG3843), VirJ (COG3946), TraF (COG4959), TrbD (COG5268), TrbF (COG3701), TrbL (COG3846)
